Organism: Synechococcus sp. PCC 11901
Source: CyanoCyc_PCC11901 (gene list; steps from MetaCyc) (computationally predicted pathway/genome database)

Reaction steps:
1. phosphoenolpyruvate + D-erythrose 4-phosphate + H2O => 3-deoxy-D-arabino-heptulosonate 7-phosphate + phosphate (EC 2.5.1.54)
2. 3-deoxy-D-arabino-heptulosonate 7-phosphate => 3-dehydroquinate + phosphate (EC 4.2.3.4)
3. 3-dehydroquinate => H2O + 3-dehydroshikimate (EC 4.2.1.10)
4. H+ + 3-dehydroshikimate + NADPH => shikimate + NADP+ (EC 1.1.1.25)
5. shikimate + ATP => H+ + shikimate 3-phosphate + ADP (EC 2.7.1.71)
6. shikimate 3-phosphate + phosphoenolpyruvate => 5-enolpyruvoyl-shikimate 3-phosphate + phosphate (EC 2.5.1.19)
7. 5-enolpyruvoyl-shikimate 3-phosphate => phosphate + chorismate (EC 4.2.3.5)
8. chorismate + L-glutamine => H+ + anthranilate + L-glutamate + pyruvate (EC 4.1.3.27)
9. anthranilate + 5-phospho-α-D-ribose 1-diphosphate => N-(5-phosphoribosyl)-anthranilate + diphosphate (EC 2.4.2.18)
10. N-(5-phosphoribosyl)-anthranilate => 1-(2-carboxyphenylamino)-1-deoxy-D-ribulose 5-phosphate (EC 5.3.1.24)
11. H+ + 1-(2-carboxyphenylamino)-1-deoxy-D-ribulose 5-phosphate => (1S,2R)-1-C-(indol-3-yl)glycerol 3-phosphate + CO2 + H2O (EC 4.1.1.48)
12. (1S,2R)-1-C-(indol-3-yl)glycerol 3-phosphate => indole + D-glyceraldehyde 3-phosphate (EC 4.1.2.8)
13. L-serine + indole => L-tryptophan + H2O (EC 4.2.1.122)

Genes (14): FEK30_RS09830, FEK30_RS13565, FEK30_RS14975, FEK30_RS04890, FEK30_RS02205, FEK30_RS12990, FEK30_RS02250, FEK30_RS10935, FEK30_RS03920, FEK30_RS15240, FEK30_RS13145, FEK30_RS08870, FEK30_RS06895, FEK30_RS05540

The pathway described above is: superpathway of L-tryptophan biosynthesis

Identifier: PWY-6629
Pathway class: L-tryptophan Biosynthesis
Part of: superpathway of aromatic amino acid biosynthesis
Sub-pathways: L-tryptophan biosynthesis; chorismate biosynthesis I
Linked pathways: D-erythrose 4-phosphate -> pentose phosphate pathway (non-oxidative branch) I; L-serine -> L-serine biosynthesis; phosphoenolpyruvate -> glycolysis I (from glucose 6-phosphate); L-glutamine -> L-glutamine biosynthesis I
Expected taxonomic range: Bacteria
